EMBL GEMs Lysinimicrobium subtropicum NBRC 109396: Cell Envelope Biosynthesis
Organism: Lysinimicrobium subtropicum NBRC 109396
105 reactions and 32 genes.
The model file names no subsystems; reactions are grouped by the subsystem or pathway that their identifiers have in BiGG, VMH, KEGG or MetaCyc, so a group may be only a fragment of its pathway.

- Acetoacetyl-ACP + H+ + NADPH <-> (3R)-3-Hydroxyacyl-[acyl-carrier protein] + NADP+ in the cytosol. 3-oxoacyl-[acyl-carrier-protein] reductase (n-C4:0) (EC 1.1.1.100), encoded by WP_062303756.1 or WP_062306378.1 or WP_062306452.1 or WP_062307150.1 or WP_082105255.1.
- (3R)-3-Hydroxyacyl-[acyl-carrier protein] -> But-2-enoyl-[acyl-carrier protein] + H2O in the cytosol. 3-hydroxyacyl-[acyl-carrier-protein] dehydratase (n-C4:0) (EC 4.2.1.58), no gene assigned.
- But-2-enoyl-[acyl-carrier protein] + H+ + NADH -> Butyryl-ACP (n-C4:0ACP) + NAD+ in the cytosol. Enoyl-[acyl-carrier-protein] reductase (NADH) (n-C4:0) (EC 2.3.1.-), no gene assigned.
- Butyryl-ACP (n-C4:0ACP) + H+ + Malonyl-[acyl-carrier protein] -> 3-Oxohexanoyl-[acyl-carrier protein] + Acyl carrier protein + CO2 in the cytosol. 3-oxoacyl-[acyl-carrier-protein] synthase (n-C6:0) (EC 2.3.1.86), encoded by WP_062303785.1.
- 3-Oxohexanoyl-[acyl-carrier protein] + H+ + NADPH <-> (R)-3-Hydroxyhexanoyl-[acyl-carrier protein] + NADP+ in the cytosol. 3-oxoacyl-[acyl-carrier-protein] reductase (n-C6:0) (EC 2.3.1.86), encoded by WP_062303756.1 or WP_062306378.1 or WP_062306452.1 or WP_062307150.1 or WP_082105255.1.
- (R)-3-Hydroxyhexanoyl-[acyl-carrier protein] -> H2O + Trans-Hex-2-enoyl-[acyl-carrier protein] in the cytosol. 3-hydroxyacyl-[acyl-carrier-protein] dehydratase (n-C6:0) (EC 4.2.1.59), no gene assigned.
- H+ + NADH + Trans-Hex-2-enoyl-[acyl-carrier protein] -> Hexanoyl-ACP (n-C6:0ACP) + NAD+ in the cytosol. Enoyl-[acyl-carrier-protein] reductase (NADH) (n-C6:0) (EC 2.3.1.-), no gene assigned.
- H+ + Hexanoyl-ACP (n-C6:0ACP) + Malonyl-[acyl-carrier protein] -> 3-Oxooctanoyl-[acyl-carrier protein] + Acyl carrier protein + CO2 in the cytosol. 3-oxoacyl-[acyl-carrier-protein] synthase (n-C8:0) (EC 2.3.1.86), encoded by WP_062303785.1.
- 3-Oxooctanoyl-[acyl-carrier protein] + H+ + NADPH <-> (R)-3-Hydroxyoctanoyl-[acyl-carrier protein] + NADP+ in the cytosol. 3-oxoacyl-[acyl-carrier-protein] reductase (n-C8:0) (EC 2.3.1.86), encoded by WP_062303756.1 or WP_062306378.1 or WP_062306452.1 or WP_062307150.1 or WP_082105255.1.
- Acyl carrier protein + ATP + Tetradecanoate (n-C14:0) -> AMP + Myristoyl-ACP (n-C14:0ACP) + Diphosphate in the cytosol. Acyl-[acyl-carrier-protein] synthetase (n-C14:0) (EC 6.2.1.20), encoded by WP_082105600.1.
- H+ + Malonyl-[acyl-carrier protein] + Myristoyl-ACP (n-C14:0ACP) -> 3-Oxohexadecanoyl-[acyl-carrier protein] + Acyl carrier protein + CO2 in the cytosol. 3-oxoacyl-[acyl-carrier-protein] synthase (n-C16:0) (EC 2.3.1.86), encoded by WP_062303785.1.
- 3-Oxohexadecanoyl-[acyl-carrier protein] + H+ + NADPH <-> R-3-hydroxypalmitoyl-[acyl-carrier protein] + NADP+ in the cytosol. 3-oxoacyl-[acyl-carrier-protein] reductase (n-C16:0) (EC 2.3.1.86), encoded by WP_062303756.1 or WP_062306378.1 or WP_062306452.1 or WP_062307150.1 or WP_082105255.1.
- R-3-hydroxypalmitoyl-[acyl-carrier protein] -> H2O + Trans-Hexadec-2-enoyl-[acyl-carrier protein] in the cytosol. 3-hydroxyacyl-[acyl-carrier-protein] dehydratase (n-C16:0) (EC 4.2.1.59), no gene assigned.
- H+ + NADH + Trans-Hexadec-2-enoyl-[acyl-carrier protein] -> NAD+ + Palmitoyl-ACP (n-C16:0ACP) in the cytosol. Enoyl-[acyl-carrier-protein] reductase (NADH) (n-C16:0) (EC 1.3.1.9), no gene assigned.
- H+ + Malonyl-[acyl-carrier protein] + Palmitoyl-ACP (n-C16:0ACP) -> 3-Oxooctadecanoyl-[acyl-carrier protein] + Acyl carrier protein + CO2 in the cytosol. 3-oxoacyl-[acyl-carrier-protein] synthase (n-C18:0) (EC 2.3.1.41), encoded by WP_062303785.1.
- 3-Oxooctadecanoyl-[acyl-carrier protein] + H+ + NADPH <-> (R)-3-Hydroxyoctadecanoyl-[acyl-carrier protein] + NADP+ in the cytosol. 3-oxoacyl-[acyl-carrier-protein] reductase (n-C18:0) (EC 1.1.1.100), encoded by WP_062303756.1 or WP_062306378.1 or WP_062306452.1 or WP_062307150.1 or WP_082105255.1.
- (R)-3-Hydroxyoctadecanoyl-[acyl-carrier protein] -> H2O + Trans-octadec-2-enoyl-[acyl-carrier protein] in the cytosol. 3-hydroxyacyl-[acyl-carrier-protein] dehydratase (n-C18:0) (EC 4.2.1.61), no gene assigned.
- H+ + NADPH + Trans-octadec-2-enoyl-[acyl-carrier protein] -> NADP+ + Octadecanoyl-ACP (n-C18:0ACP) in the cytosol. Enoyl-[acyl-carrier-protein] reductase (NADPH) (n-C18:0) (EC 1.3.1.10), no gene assigned.
- Acyl carrier protein + ATP + Tetradecenoate (n-C14:1) -> AMP + Diphosphate + Cis-tetradec-7-enoyl-[acyl-carrier protein] (n-C14:1) in the cytosol. Acyl-[acyl-carrier-protein] synthetase  (n-C14:1) (EC 6.2.1.20), encoded by WP_082105600.1.
- H+ + Malonyl-[acyl-carrier protein] + Cis-tetradec-7-enoyl-[acyl-carrier protein] (n-C14:1) -> 3-oxo-cis-palm-9-eoyl-[acyl-carrier protein] + Acyl carrier protein + CO2 in the cytosol. 3-oxoacyl-[acyl-carrier-protein] synthase (n-C16:1) (EC 2.3.1.41), encoded by WP_062303785.1.
- 3-oxo-cis-palm-9-eoyl-[acyl-carrier protein] + H+ + NADPH -> (R)-3-hydroxy-cis-palm-9-eoyl-[acyl-carrier protein] + NADP+ in the cytosol. 3-oxoacyl-[acyl-carrier-protein] reductase (n-C16:1) (EC 1.1.1.100), encoded by WP_062303756.1 or WP_062306378.1 or WP_062306452.1 or WP_062307150.1 or WP_082105255.1.
- (R)-3-hydroxy-cis-palm-9-eoyl-[acyl-carrier protein] -> H2O + Trans-3-cis-9-palmitoleoyl-[acyl-carrier protein] in the cytosol. 3-hydroxyacyl-[acyl-carrier-protein] dehydratase (n-C16:1) (EC 4.2.1.61), no gene assigned.
- H+ + NADH + Trans-3-cis-9-palmitoleoyl-[acyl-carrier protein] -> Cis-hexadec-9-enoyl-[acyl-carrier protein] (n-C16:1) + NAD+ in the cytosol. Enoyl-[acyl-carrier-protein] reductase (NADH) (n-C16:1) (EC 1.3.1.9), no gene assigned.
- H+ + Cis-hexadec-9-enoyl-[acyl-carrier protein] (n-C16:1) + Malonyl-[acyl-carrier protein] -> 3-oxo-cis-vacc-11-enoyl-[acyl-carrier protein] + Acyl carrier protein + CO2 in the cytosol. 3-oxoacyl-[acyl-carrier-protein] synthase (n-C18:1) (EC 2.3.1.179), encoded by WP_062303785.1.
- 3-oxo-cis-vacc-11-enoyl-[acyl-carrier protein] + H+ + NADPH -> (R)-3-hydroxy-cis-vacc-11-enoyl-[acyl-carrier protein] + NADP+ in the cytosol. 3-oxoacyl-[acyl-carrier-protein] reductase (n-C18:1) (EC 1.1.1.100), encoded by WP_062303756.1 or WP_062306378.1 or WP_062306452.1 or WP_062307150.1 or WP_082105255.1.
- (R)-3-hydroxy-cis-vacc-11-enoyl-[acyl-carrier protein] -> H2O + Trans-3-cis-11-vacceoyl-[acyl-carrier protein] in the cytosol. 3-hydroxyacyl-[acyl-carrier-protein] dehydratase (n-C18:1) (EC 4.2.1.61), no gene assigned.
- H+ + NADH + Trans-3-cis-11-vacceoyl-[acyl-carrier protein] -> NAD+ + Cis-octadec-11-enoyl-[acyl-carrier protein] (n-C18:1) in the cytosol. Enoyl-[acyl-carrier-protein] reductase (NADH) (n-C18:1) (EC 1.3.1.9), no gene assigned.
- Acyl carrier protein + ATP + Hexadecanoate (n-C16:0) -> AMP + Palmitoyl-ACP (n-C16:0ACP) + Diphosphate in the cytosol. Acyl-[acyl-carrier-protein] synthetase  (n-C16:0) (EC 6.2.1.20), encoded by WP_082105600.1.
- Acyl carrier protein + ATP + Hexadecenoate (n-C16:1) -> AMP + Cis-hexadec-9-enoyl-[acyl-carrier protein] (n-C16:1) + Diphosphate in the cytosol. Acyl-[acyl-carrier-protein] synthetase  (n-C16:1), encoded by WP_082105600.1.
- Acyl carrier protein + ATP + Octadecenoate (n-C18:1) -> AMP + Cis-octadec-11-enoyl-[acyl-carrier protein] (n-C18:1) + Diphosphate in the cytosol. Acyl-[acyl-carrier-protein] synthetase  (n-C18:1), encoded by WP_082105600.1.
- Acyl carrier protein + ATP + Octadecanoate (n-C18:0) -> AMP + Octadecanoyl-ACP (n-C18:0ACP) + Diphosphate in the cytosol. Acyl-[acyl-carrier-protein] synthetase  (n-C18:0) (EC 6.2.1.20), encoded by WP_082105600.1.
- Acyl carrier protein + ATP + Dodecanoate (n-C12:0) -> AMP + Dodecanoyl-ACP (n-C12:0ACP) + Diphosphate in the cytosol. Acyl-[acyl-carrier-protein] synthetase  (n-C12:0) (EC 6.2.1.), encoded by WP_082105600.1.
- Dodecanoyl-ACP (n-C12:0ACP) + H+ + Malonyl-[acyl-carrier protein] -> 3-Oxotetradecanoyl-[acyl-carrier protein] + Acyl carrier protein + CO2 in the cytosol. 3-oxoacyl-[acyl-carrier-protein] synthase (n-C14:0) (EC 2.3.1.86), encoded by WP_062303785.1.
- 3-Oxotetradecanoyl-[acyl-carrier protein] + H+ + NADPH <-> (R)-3-Hydroxytetradecanoyl-[acyl-carrier protein] + NADP+ in the cytosol. 3-oxoacyl-[acyl-carrier-protein] reductase (n-C14:0) (EC 2.3.1.86), encoded by WP_062303756.1 or WP_062306378.1 or WP_062306452.1 or WP_062307150.1 or WP_082105255.1.
- Acyl carrier protein + ATP + Decanoate (n-C10:0) -> AMP + Decanoyl-ACP (n-C10:0ACP) + Diphosphate in the cytosol. Acyl-[acyl-carrier-protein] synthetase  (n-C10:0) (EC 6.2.1.20), encoded by WP_082105600.1.
- Decanoyl-ACP (n-C10:0ACP) + H+ + Malonyl-[acyl-carrier protein] -> 3-Oxododecanoyl-[acyl-carrier protein] + Acyl carrier protein + CO2 in the cytosol. 3-oxoacyl-[acyl-carrier-protein] synthase (n-C12:0) (EC 2.3.1.86), encoded by WP_062303785.1.
- 3-Oxododecanoyl-[acyl-carrier protein] + H+ + NADPH <-> (R)-3-Hydroxydodecanoyl-[acyl-carrier protein] + NADP+ in the cytosol. 3-oxoacyl-[acyl-carrier-protein] reductase (n-C12:0) (EC 2.3.1.86), encoded by WP_062303756.1 or WP_062306378.1 or WP_062306452.1 or WP_062307150.1 or WP_082105255.1.
- Acyl carrier protein + ATP + Octanoate (n-C8:0) -> AMP + Octanoyl-ACP (n-C8:0ACP) + Diphosphate in the cytosol. Acyl-[acyl-carrier-protein] synthetase  (n-C8:0) (EC 6.2.1.), encoded by WP_082105600.1.
- H+ + Malonyl-[acyl-carrier protein] + Octanoyl-ACP (n-C8:0ACP) -> 3-Oxodecanoyl-[acyl-carrier protein] + Acyl carrier protein + CO2 in the cytosol. 3-oxoacyl-[acyl-carrier-protein] synthase (n-C10:0) (EC 2.3.1.86), encoded by WP_062303785.1.
- 3-Oxodecanoyl-[acyl-carrier protein] + H+ + NADPH <-> (R)-3-Hydroxydecanoyl-[acyl-carrier protein] + NADP+ in the cytosol. 3-oxoacyl-[acyl-carrier-protein] reductase (n-C10:0) (EC 2.3.1.86), encoded by WP_062303756.1 or WP_062306378.1 or WP_062306452.1 or WP_062307150.1 or WP_082105255.1.
- (R)-3-Hydroxydecanoyl-[acyl-carrier protein] -> H2O + Trans-Dec-2-enoyl-[acyl-carrier protein] in the cytosol. 3-hydroxyacyl-[acyl-carrier-protein] dehydratase (n-C10:0) (EC 4.2.1.59), no gene assigned.
- Trans-Dec-2-enoyl-[acyl-carrier protein] <-> Cis-dec-3-enoyl-[acyl-carrier protein] (n-C10:1) in the cytosol. Trans-2-decenoyl-ACP isomerase, no gene assigned.
- Cis-dec-3-enoyl-[acyl-carrier protein] (n-C10:1) + H+ + Malonyl-[acyl-carrier protein] -> 3-oxo-cis-dodec-5-enoyl-[acyl-carrier protein] + Acyl carrier protein + CO2 in the cytosol. 3-oxoacyl-[acyl-carrier-protein] synthase (n-C12:1) (EC 2.3.1.41), encoded by WP_062303785.1.
- 3-oxo-cis-dodec-5-enoyl-[acyl-carrier protein] + H+ + NADPH -> (R)-3-hydroxy-cis-dodec-5-enoyl-[acyl-carrier protein] + NADP+ in the cytosol. 3-oxoacyl-[acyl-carrier-protein] reductase (n-C12:1) (EC 1.1.1.100), encoded by WP_062303756.1 or WP_062306378.1 or WP_062306452.1 or WP_062307150.1 or WP_082105255.1.
- (R)-3-hydroxy-cis-dodec-5-enoyl-[acyl-carrier protein] -> H2O + Trans-3-cis-5-dodecenoyl-[acyl-carrier protein] in the cytosol. 3-hydroxyacyl-[acyl-carrier-protein] dehydratase (n-C12:1) (EC 4.2.1.61), no gene assigned.
- H+ + NADH + Trans-3-cis-5-dodecenoyl-[acyl-carrier protein] -> Cis-dodec-5-enoyl-[acyl-carrier protein] (n-C12:1) + NAD+ in the cytosol. Enoyl-[acyl-carrier-protein] reductase (NADH) (n-C12:1) (EC 1.3.1.9), no gene assigned.
- Cis-dodec-5-enoyl-[acyl-carrier protein] (n-C12:1) + H+ + Malonyl-[acyl-carrier protein] -> 3-oxo-cis-myristol-7-eoyl-[acyl-carrier protein] + Acyl carrier protein + CO2 in the cytosol. 3-oxoacyl-[acyl-carrier-protein] synthase (n-C14:1) (EC 2.3.1.41), encoded by WP_062303785.1.
- 3-oxo-cis-myristol-7-eoyl-[acyl-carrier protein] + H+ + NADPH -> (R)-3-hydroxy-cis-myristol-7-eoyl-[acyl-carrier protein] + NADP+ in the cytosol. 3-oxoacyl-[acyl-carrier-protein] reductase (n-C14:1) (EC 1.1.1.100), encoded by WP_062303756.1 or WP_062306378.1 or WP_062306452.1 or WP_062307150.1 or WP_082105255.1.
- (R)-3-hydroxy-cis-myristol-7-eoyl-[acyl-carrier protein] -> H2O + Trans-3-cis-7-myristoleoyl-[acyl-carrier protein] in the cytosol. 3-hydroxyacyl-[acyl-carrier-protein] dehydratase (n-C14:1) (EC 4.2.1.61), no gene assigned.
- H+ + NADH + Trans-3-cis-7-myristoleoyl-[acyl-carrier protein] -> NAD+ + Cis-tetradec-7-enoyl-[acyl-carrier protein] (n-C14:1) in the cytosol. Enoyl-[acyl-carrier-protein] reductase (NADH) (n-C14:1) (EC 1.3.1.9), no gene assigned.
- But-2-enoyl-[acyl-carrier protein] + H+ + NADPH -> Butyryl-ACP (n-C4:0ACP) + NADP+ in the cytosol. Enoyl-[acyl-carrier-protein] reductase (NADPH) (n-C4:0) (EC 2.3.1.86), no gene assigned.
- 2 D-Alanine + ATP <-> ADP + D-Alanyl-D-alanine + H+ + Phosphate in the cytosol. D-alanine-D-alanine ligase (reversible) (EC 6.3.2.4), encoded by WP_062303988.1 or WP_062305443.1.
- D-Alanyl-D-alanine + ATP + UDP-N-acetylmuramoyl-L-alanyl-D-gamma-glutamyl-meso-2,6-diaminopimelate -> ADP + H+ + Phosphate + UDP-N-acetylmuramoyl-L-alanyl-D-glutamyl-meso-2,6-diaminopimeloyl-D-alanyl-D-alanine in the cytosol. UDP-N-acetylmuramoyl-L-alanyl-D-glutamyl-meso-2,6-diaminopimeloyl-D-alanyl-D-alanine synthetase (EC 6.3.2.10), encoded by WP_082105215.1.
- Undecaprenyl phosphate + UDP-N-acetylmuramoyl-L-alanyl-D-glutamyl-meso-2,6-diaminopimeloyl-D-alanyl-D-alanine -> Undecaprenyl-diphospho-N-acetylmuramoyl-L-alanyl-D-glutamyl-meso-2,6-diaminopimeloyl-D-alanyl-D-alanine + UMP in the cytosol. Phospho-N-acetylmuramoyl-pentapeptide-transferase (meso-2,6-diaminopimelate) (EC 2.7.8.13), encoded by WP_062301403.1.
- UDP-N-acetyl-D-glucosamine + Undecaprenyl-diphospho-N-acetylmuramoyl-L-alanyl-D-glutamyl-meso-2,6-diaminopimeloyl-D-alanyl-D-alanine -> H+ + Undecaprenyl-diphospho-N-acetylmuramoyl-(N-acetylglucosamine)-L-ala-D-glu-meso-2,6-diaminopimeloyl-D-ala-D-ala + UDP in the cytosol. UDP-N-acetylglucosamine-N-acetylmuramyl-(pentapeptide)pyrophosphoryl-undecaprenol N-acetylglucosamine transferase (EC 2.4.1.227), encoded by WP_062301564.1.
- Ethanolamine -> Acetaldehyde + Ammonium in the cytosol. Ethanolamine ammonia-lyase (EC 4.3.1.7), no gene assigned.
- ATP [cytosol] + CoA [cytosol] + Decanoate (n-C10:0) [periplasm] + H+ [periplasm] -> AMP [cytosol] + Decanoyl-CoA (n-C10:0CoA) [cytosol] + H+ [cytosol] + Diphosphate [cytosol]. Fatty-acid-CoA ligase (decanoate transport via vectoral Co-A coupling), encoded by WP_062306459.1.
- Decanoyl-CoA (n-C10:0CoA) + H2O -> CoA + Decanoate (n-C10:0) + H+ in the cytosol. Fatty-acid-CoA thioesterase (decanoate) (EC 3.1.2.2), encoded by WP_062307677.1.
- ATP [cytosol] + CoA [cytosol] + Dodecanoate (n-C12:0) [periplasm] + H+ [periplasm] -> AMP [cytosol] + Dodecanoyl-CoA (n-C12:0CoA) [cytosol] + H+ [cytosol] + Diphosphate [cytosol]. Fatty-acid-CoA ligase (dodecanoate transport via vectoral Co-A coupling), encoded by WP_062306459.1.
- Dodecanoyl-CoA (n-C12:0CoA) + H2O -> CoA + Dodecanoate (n-C12:0) + H+ in the cytosol. Fatty-acid-CoA thioesterase (dodecanoate) (EC 3.1.2.2), encoded by WP_062307677.1.
- ATP [cytosol] + CoA [cytosol] + H+ [periplasm] + Tetradecanoate (n-C14:0) [periplasm] -> AMP [cytosol] + H+ [cytosol] + Diphosphate [cytosol] + Tetradecanoyl-CoA (n-C14:0CoA) [cytosol]. Fatty-acid-CoA ligase (tetradecanoate transport via vectoral Co-A coupling), encoded by WP_062306459.1.
- H2O + Tetradecanoyl-CoA (n-C14:0CoA) -> CoA + H+ + Tetradecanoate (n-C14:0) in the cytosol. Fatty-acid-CoA thioesterase (tetradecanoate) (EC 3.1.2.2), encoded by WP_062307677.1.
- ATP [cytosol] + CoA [cytosol] + H+ [periplasm] + Tetradecenoate (n-C14:1) [periplasm] -> AMP [cytosol] + H+ [cytosol] + Diphosphate [cytosol] + Tetradecenoyl-CoA (n-C14:1CoA) [cytosol]. Fatty-acid-CoA ligase (tetradecenoate transport via vectoral Co-A coupling), encoded by WP_062306459.1.
- H2O + Tetradecenoyl-CoA (n-C14:1CoA) -> CoA + H+ + Tetradecenoate (n-C14:1) in the cytosol. Fatty-acid-CoA thioesterase (tetradecenoate), encoded by WP_062307677.1.
- ATP [cytosol] + CoA [cytosol] + H+ [periplasm] + Hexadecanoate (n-C16:0) [periplasm] -> AMP [cytosol] + H+ [cytosol] + Palmitoyl-CoA (n-C16:0CoA) [cytosol] + Diphosphate [cytosol]. Fatty-acid-CoA ligase (hexadecanoate transport via vectoral Co-A coupling), encoded by WP_062306459.1.
- H2O + Palmitoyl-CoA (n-C16:0CoA) -> CoA + H+ + Hexadecanoate (n-C16:0) in the cytosol. Fatty-acid-CoA thioesterase (hexadecanoate) (EC 3.1.2.22), encoded by WP_062307677.1.
- ATP [cytosol] + CoA [cytosol] + H+ [periplasm] + Hexadecenoate (n-C16:1) [periplasm] -> AMP [cytosol] + H+ [cytosol] + Hexadecenoyl-CoA (n-C16:1CoA) [cytosol] + Diphosphate [cytosol]. Fatty-acid-CoA ligase (hexadecenoate transport via vectoral Co-A coupling), encoded by WP_062306459.1.
- H2O + Hexadecenoyl-CoA (n-C16:1CoA) -> CoA + H+ + Hexadecenoate (n-C16:1) in the cytosol. Fatty-acid-CoA thioesterase (hexadecenoate), encoded by WP_062307677.1.
- ATP [cytosol] + CoA [cytosol] + H+ [periplasm] + Octadecanoate (n-C18:0) [periplasm] -> AMP [cytosol] + H+ [cytosol] + Diphosphate [cytosol] + Stearoyl-CoA (n-C18:0CoA) [cytosol]. Fatty-acid-CoA ligase (octadecanoate transport via vectoral Co-A coupling), encoded by WP_062306459.1.
- H2O + Stearoyl-CoA (n-C18:0CoA) -> CoA + H+ + Octadecanoate (n-C18:0) in the cytosol. Fatty-acid-CoA thioesterase (octadecanoate) (EC 3.1.2.2), encoded by WP_062307677.1.
- ATP [cytosol] + CoA [cytosol] + H+ [periplasm] + Octadecenoate (n-C18:1) [periplasm] -> AMP [cytosol] + H+ [cytosol] + Octadecenoyl-CoA (n-C18:1CoA) [cytosol] + Diphosphate [cytosol]. Fatty-acid-CoA ligase (octadecenoate transport via vectoral Co-A coupling), encoded by WP_062306459.1.
- H2O + Octadecenoyl-CoA (n-C18:1CoA) -> CoA + H+ + Octadecenoate (n-C18:1) in the cytosol. Fatty-acid-CoA thioesterase (octadecenoate), encoded by WP_062307677.1.
- ATP [cytosol] + CoA [cytosol] + H+ [periplasm] + Hexanoate (n-C6:0) [periplasm] -> AMP [cytosol] + H+ [cytosol] + Hexanoyl-CoA (n-C6:0CoA) [cytosol] + Diphosphate [cytosol]. Fatty-acid-CoA ligase (hexanoate transport via vectoral Co-A coupling), encoded by WP_062306459.1.
- H2O + Hexanoyl-CoA (n-C6:0CoA) -> CoA + H+ + Hexanoate (n-C6:0) in the cytosol. Fatty-acid-CoA thioesterase (hexanoate), encoded by WP_062307677.1.
- ATP [cytosol] + CoA [cytosol] + H+ [periplasm] + Octanoate (n-C8:0) [periplasm] -> AMP [cytosol] + H+ [cytosol] + Octanoyl-CoA (n-C8:0CoA) [cytosol] + Diphosphate [cytosol]. Fatty-acid-CoA ligase (octanoate transport via vectoral Co-A coupling), encoded by WP_062306459.1.
- H2O + Octanoyl-CoA (n-C8:0CoA) -> CoA + H+ + Octanoate (n-C8:0) in the cytosol. Fatty-acid-CoA thioesterase (octanoate), encoded by WP_062307677.1.
- Acetyl-CoA + D-Glucosamine 1-phosphate -> N-Acetyl-D-glucosamine 1-phosphate + CoA + H+ in the cytosol. Glucosamine-1-phosphate N-acetyltransferase (EC 2.3.1.157), encoded by WP_082105226.1.
- N-Acetyl-D-glucosamine 1-phosphate + H+ + UTP -> Diphosphate + UDP-N-acetyl-D-glucosamine in the cytosol. UDP-N-acetylglucosamine diphosphorylase (EC 2.7.7.23), encoded by WP_082105226.1.
- Phosphoenolpyruvate + UDP-N-acetyl-D-glucosamine -> Phosphate + UDP-N-acetyl-3-O-(1-carboxyvinyl)-D-glucosamine in the cytosol. UDP-N-acetylglucosamine 1-carboxyvinyltransferase (EC 2.5.1.7), encoded by WP_062303991.1.
- H+ + NADPH + UDP-N-acetyl-3-O-(1-carboxyvinyl)-D-glucosamine -> NADP+ + UDP-N-acetylmuramate in the cytosol. UDP-N-acetylenolpyruvoylglucosamine reductase (EC 1.3.1.98), encoded by WP_062303207.1.
- L-Alanine + ATP + UDP-N-acetylmuramate -> ADP + H+ + Phosphate + UDP-N-acetylmuramoyl-L-alanine in the cytosol. UDP-N-acetylmuramoyl-L-alanine synthetase (EC 6.3.2.8), encoded by WP_082105216.1.
- ATP + D-Glutamate + UDP-N-acetylmuramoyl-L-alanine -> ADP + H+ + Phosphate + UDP-N-acetylmuramoyl-L-alanyl-D-glutamate in the cytosol. UDP-N-acetylmuramoyl-L-alanyl-D-glutamate synthetase (EC 6.3.2.9), encoded by WP_062301567.1.
- Meso-2,6-Diaminoheptanedioate + ATP + UDP-N-acetylmuramoyl-L-alanyl-D-glutamate -> ADP + H+ + Phosphate + UDP-N-acetylmuramoyl-L-alanyl-D-gamma-glutamyl-meso-2,6-diaminopimelate in the cytosol. UDP-N-acetylmuramoyl-L-alanyl-D-glutamyl-meso-2,6-diaminopimelate synthetase (EC 6.3.2.13), encoded by WP_062301562.1.
- CTP + D-Glucose 1-phosphate + H+ <-> Diphosphate + CDP-glucose in the cytosol. Alpha-D-glucose cytidylyltransferase (EC 2.7.7.33), no gene assigned.
- CDP-glucose -> H2O + CDP-4-dehydro-6-deoxy-D-glucose in the cytosol. CDP glucose 4 6 dehydratase (EC 4.2.1.45), no gene assigned.
- H+ + NADH + CDP-4-dehydro-6-deoxy-D-glucose -> H2O + NAD+ + CDP-4-dehydro-3-6-dideoxy-D-glucose in the cytosol. CDP 4 dehydro 6 deoxyglucose reductase, no gene assigned.
- H+ + NADH + CDP-4-dehydro-3-6-dideoxy-D-glucose -> NAD+ + CDP-abequose in the cytosol. CDP abequose synthase, no gene assigned.
- CDP-abequose + Undecaprenyl diphosphate galactose-rhamnose-mannose -> CDP + H+ + Undecaprenyl diphosphate galactose-rhamnose-mannose-abequose in the cytosol. Abequosyl transferase, no gene assigned.
- Acetyl-CoA + Undecaprenyl diphosphate galactose-rhamnose-mannose-abequose -> CoA + Undecaprenyl diphosphate galactose-rhamnose-mannose-abequose-acetyl in the cytosol. O-antigen Acetyl-Transferase, no gene assigned.
- DTTP + D-Glucose 1-phosphate + H+ -> DTDPglucose + Diphosphate in the cytosol. Glucose-1-phosphate thymidylyltransferase (EC 2.7.7.24), encoded by WP_062304060.1.
- DTDPglucose -> DTDP-4-dehydro-6-deoxy-D-glucose + H2O in the cytosol. DTDPglucose 4,6-dehydratase (EC 4.2.1.46), encoded by WP_062304061.1.
- DTDP-4-dehydro-6-deoxy-D-glucose -> DTDP-4-dehydro-6-deoxy-L-mannose in the cytosol. DTDP-4-dehydrorhamnose 3,5-epimerase (EC 5.1.3.13), no gene assigned.
- DTDP-4-dehydro-6-deoxy-L-mannose + H+ + NADPH -> DTDP-L-rhamnose + NADP+ in the cytosol. DTDP-4-dehydrorhamnose reductase (EC 1.1.1.133), no gene assigned.
- DTDP-L-rhamnose + Undecaprenyl diphosphate galactose -> DTDP + H+ + Undecaprenyl diphosphate galactose-rhamnose in the cytosol. Rhamnosyl transferase, no gene assigned.
- GDP-D-mannose + Undecaprenyl diphosphate galactose-rhamnose -> GDP + H+ + Undecaprenyl diphosphate galactose-rhamnose-mannose in the cytosol. Mannosyl transferase, no gene assigned.
- D-Glucose 1-phosphate + H+ + UTP -> Diphosphate + UDPglucose in the cytosol. UTP-glucose-1-phosphate uridylyltransferase (irreversible) (EC 2.7.7.9), encoded by WP_082105528.1.
- H2O + 2 NAD+ + UDPglucose -> 3 H+ + 2 NADH + UDP-D-glucuronate in the cytosol. UDPglucose 6-dehydrogenase (EC 1.1.1.22), encoded by WP_062304700.1.
- D-Fructose 6-phosphate + L-Glutamine -> D-Glucosamine 6-phosphate + L-Glutamate in the cytosol. Glutamine-fructose-6-phosphate transaminase (EC 2.6.1.16), encoded by WP_062303347.1.
- D-Glucosamine 1-phosphate <-> D-Glucosamine 6-phosphate in the cytosol. Phosphoglucosamine mutase (EC 5.4.2.10), encoded by WP_062304114.1.
- D-Glutamate <-> L-Glutamate in the cytosol. Glutamate racemase (EC 5.1.1.3), encoded by WP_062307518.1.
- GDP + H+ + D-Mannose 1-phosphate -> GDP-D-mannose + Phosphate in the cytosol. Mannose-1-phosphate guanylyltransferase (GDP) (EC 2.7.7.22), encoded by WP_062302045.1.
- GDP-D-mannose + H2O -> GDP + H+ + D-Mannose in the cytosol. GDP-mannose mannosyl hydrolase, no gene assigned.
- H2O + 1D-myo-Inositol 1-phosphate -> Myo-Inositol + Phosphate in the cytosol. Myo-inositol 1-phosphatase (EC 3.1.3.25), encoded by WP_062302711.1 or WP_062303537.1 or WP_062304944.1.
- H2O + Undecaprenyl diphosphate -> H+ + Phosphate + Undecaprenyl phosphate in the cytosol. Undecaprenyl-diphosphatase, encoded by WP_062307075.1.
- 2 H+ + Undecaprenyl phosphate + UDPgalactose -> UMP + Undecaprenyl diphosphate galactose in the cytosol. Undecaprenol-phosphate galactosephosphotransferase, no gene assigned.

Genes: WP_062303756.1, WP_062306378.1, WP_062306452.1, WP_062307150.1, WP_082105255.1, WP_062303785.1, WP_082105600.1, WP_062303988.1, WP_062305443.1, WP_062307677.1, WP_062306459.1, WP_082105226.1, WP_062304060.1, WP_082105528.1, WP_062303347.1, WP_062307518.1, WP_062302045.1, WP_062302711.1, WP_062303537.1, WP_062304944.1, WP_062301403.1, WP_062304114.1, WP_062304061.1, WP_062301562.1, WP_062303991.1, WP_062301564.1, WP_062301567.1, WP_082105216.1, WP_062303207.1, WP_062307075.1, WP_062304700.1, WP_082105215.1